One subsystem of AGORA2 Staphylococcus cohnii hu 01, a genome-scale metabolic model of Staphylococcus cohnii hu 01, version 2.01: 78 reactions and 45 genes.

reaction | equation | compartment | EC | gene rule | PMID
R07384 | CMP + 2 H+ + Plasmenylethanolamine ⇌ 1-Alkenyl-2-acylglycerol + CDP-ethanolamine(1-) | cytosol | - | g.213837.CDS.4838 | -
CDP-glycerol polyglycerophosphate glycerophosphotransferase | N-Acetyl-beta-D-mannosaminyl-1,4-N-acetyl-D- glucosaminyldiphosphoundecaprenol + 45 CDPglycerol ⇌ 45 CMP + 45 H+ + Prenol-45n teichoic acid | cytosol | - | - | -
D-alanine-polyphosphoribitol ligase | 45 D-alanine + 45 ATP + Prenol-45n teichoic acid → 45 AMP + 45 H2O + 45 Diphosphate + Prenol-45n teichoic acid-alanine substituted | cytosol | - | (g.213837.CDS.5369 or g.213837.CDS.4297) and g.213837.CDS.4143 and g.213837.CDS.4702 and g.213837.CDS.4011 | -
Teichoic acid D-alanine substituted export | Peptidoglycan polymer (n-1 subunits) + Prenol-45n teichoic acid-alanine substituted ⇌ glycerol teichoic acid (n=45), linked, D-ala substituted + Undecaprenyl phosphate | cytosol | - | - | -
UDP-N-acetylglucosamine:undecaprenylphosphate N-acetylglucosamine -1-phosphate transferase | UDP-N-acetyl-alpha-D-glucosamine(2-) + Undecaprenyl phosphate → UMP + Undecaprenyl diphospho N-acetyl-glucosamine | cytosol | 2.7.8.33 | g.213837.CDS.737 | -
Minor teichoic acid synthesis (n=30) | H2O + 30 UDP-N-acetyl-D-galactosamine(2-) + 30 UDPglucose ⇌ minor teichoic acid (acetylgalactosamine glucose phosphate, n=30) + 30 UDP + 30 UMP | cytosol | - | - | -
teichuronic acid n=45 unlinked GalNAc-GlcA repeated | 45 UDP-N-acetyl-D-galactosamine(2-) + 45 UDP-D-glucuronate ⇌ 45 H+ + teichuronic acid (GlcA + GalNac, 45 repeating unit) + 45 UDP + 45 UMP | cytosol | - | (g.213837.CDS.2367 or g.213837.CDS.3053) and unknown genes | -
phospho-N-acetylmuramoyl-pentapeptide-transferase (gamma-glutamate) | UDP-N-acetylmuramoyl-L-alanyl-gamma-D-glutamyl-L-lysyl-D-alanyl-D-alanine + Undecaprenyl phosphate → Undecaprenyl-diphospho-N-acetylmuramoyl-L-alanyl-gamma-D-glutamyl-L-lysyl-D-alanyl-D-alanine + UMP | cytosol | 2.7.8.13 | g.213837.CDS.4838 | -
UDP-N-acetylglucosamine-N-acetylmuramyl-(pentapeptide)pyrophosphoryl-undecaprenol N-acetylglucosamine transferase | Undecaprenyl-diphospho-N-acetylmuramoyl-L-alanyl-gamma-D-glutamyl-L-lysyl-D-alanyl-D-alanine + UDP-N-acetyl-alpha-D-glucosamine(2-) → H+ + Undecaprenyl-diphospho-N-acetylmuramoyl-(N-acetylglucosamine)-L-alanyl-gamma-D-glutamyl-L-lysyl-D-alanyl-D-alanine + UDP | cytosol | 2.4.1.227 | g.213837.CDS.1194 or g.213837.CDS.4528 or g.213837.CDS.2419 | -
glutamine synthetase (uaaGgla) | ATP + Ammonium + Undecaprenyl-diphospho-N-acetylmuramoyl-(N-acetylglucosamine)-L-alanyl-gamma-D-glutamyl-L-lysyl-D-alanyl-D-alanine → ADP + H+ + phosphate + Undecaprenyl-diphospho-N-acetylmuramoyl-(N-acetylglucosamine)-L-alanyl-D-isoglutaminyl-L-lysyl-D-alanyl-D-alanine | cytosol | 6.3.1.2 | g.213837.CDS.838 | -
phospho-N-acetylmuramoyl-pentapeptide-transferase (meso-2,6-diaminopimelate) | Undecaprenyl phosphate + UDP-N-acetylmuramoyl-L-alanyl-D-glutamyl-meso-2,6-diaminopimeloyl-D-alanyl-D-alanine → Undecaprenyl-diphospho-N-acetylmuramoyl-L-alanyl-D-glutamyl-meso-2,6-diaminopimeloyl-D-alanyl-D-alanine + UMP | cytosol | 2.7.8.13 | g.213837.CDS.4838 | -
UDP-N-acetylglucosamine-N-acetylmuramyl-(pentapeptide)pyrophosphoryl-undecaprenol N-acetylglucosamine transferase | UDP-N-acetyl-alpha-D-glucosamine(2-) + Undecaprenyl-diphospho-N-acetylmuramoyl-L-alanyl-D-glutamyl-meso-2,6-diaminopimeloyl-D-alanyl-D-alanine → H+ + Undecaprenyl-diphospho-N-acetylmuramoyl-(N-acetylglucosamine)-L-ala-D-glu-meso-2,6-diaminopimeloyl-D-ala-D-ala + UDP | cytosol | 2.4.1.227 | g.213837.CDS.1194 or g.213837.CDS.4528 or g.213837.CDS.2419 | -
glutamine synthetase (uaagmda) | ATP + Ammonium + Undecaprenyl-diphospho-N-acetylmuramoyl-(N-acetylglucosamine)-L-ala-D-glu-meso-2,6-diaminopimeloyl-D-ala-D-ala → ADP + H+ + phosphate + Undecaprenyl-diphospho-N-acetylmuramoyl-(N-acetylglucosamine)-L-alanyl-D-glutaminyl-meso-2,6-diaminopimeloyl-D-alanyl-D-alanine | cytosol | 6.3.1.2 | g.213837.CDS.838 | -
Peptidoglycan subunit synthesis | Peptidoglycan polymer (n-1 subunits) + H+ + Undecaprenyl-diphospho-N-acetylmuramoyl-(N-acetylglucosamine)-L-ala-D-glu-meso-2,6-diaminopimeloyl-D-ala-D-ala → Peptidoglycan polymer (n subunits) + CO2 + Undecaprenyl diphosphate | cytosol | - | g.213837.CDS.3090 or g.213837.CDS.3 or g.213837.CDS.4578 or g.213837.CDS.3448 or g.213837.CDS.1656 or g.213837.CDS.4210 | -
undecaprenyl-diphosphatase | H2O + Undecaprenyl diphosphate → H+ + phosphate + Undecaprenyl phosphate | cytosol | 3.6.1.27 | g.213837.CDS.1423 or g.213837.CDS.4433 or g.213837.CDS.3085 or g.213837.CDS.5456 | -
Teichoic acid glucose substituted export | Peptidoglycan polymer (n-1 subunits) + Prenol-45n teichoic acid-glucose substituted ⇌ glycerol teichoic acid (n=45), linked, glucose substituted + Undecaprenyl phosphate | cytosol | - | - | -
Teichoic acid unsubstituted export | Peptidoglycan polymer (n-1 subunits) + Prenol-45n teichoic acid ⇌ glycerol teichoic acid (n=45), linked, unsubstituted + Undecaprenyl phosphate | cytosol | - | - | -
Polyglycerol-phosphate alpha-glucosyltransferase | Prenol-45n teichoic acid + 45 UDPglucose ⇌ 45 H+ + Prenol-45n teichoic acid-glucose substituted + 45 UDP | cytosol | - | g.213837.CDS.1521 | -
Ethanolamine ammonia-lyase | Ethanolamine → Acetaldehyde + Ammonium | cytosol | 4.3.1.7 | g.213837.CDS.5055 | -
Ethanolamine phosphorylase | Ethanolamine + phosphate → (2-Aminoethyl)phosphonate + Hydrogen peroxide | cytosol | 4.99.1.- | g.213837.CDS.4791 or g.213837.CDS.3026 | -
glucosamine-1-phosphate N-acetyltransferase | Acetyl-CoA + D-Glucosamine 1-phosphate → N-Acetyl-D-glucosamine 1-phosphate + CoA + H+ | cytosol | 2.3.1.157 | g.213837.CDS.4885 and g.213837.CDS.4885 | -
glutamine synthetase (uaaAgld) | ATP + Ammonium + Undecaprenyl-diphospho-N-acetylmuramoyl-(N-acetylglucosamine)-L-alanyl-D-glutamyl-L-lysyl-D-alanyl-D-alanine → ADP + H+ + phosphate + Undecaprenyl-diphospho-N-acetylmuramoyl-(N-acetylglucosamine)-L-alanyl-D-glutaminyl-L-lysyl-D-alanyl-D-alanine | cytosol | 6.3.1.2 | g.213837.CDS.838 | -
Hexadecanoyl(palmitoyl)-glycerol-3-phosphate O-acyltransferase | Glycerol 3-phosphate + fa6coa,Iso-C16:0 CoA Isohexadecanoyl-CoA ⇌ 1-hexadecanoyl-sn-glycerol 3-phosphate + CoA | cytosol | - | g.213837.CDS.2579 and (g.213837.CDS.4475 or g.213837.CDS.4710) | -
isoheptadecanoyl-UDP-glucosyltransferase (monoglucosyl) | 1,2-Diisoheptadecanoyl-sn-glycerol + UDPglucose ⇌ H+ + Monoglucosyl-1,2 diisoheptadecanoylglycerol + UDP | cytosol | - | g.213837.CDS.318 | -
isoheptadecanoyl-UDP-glucosyltransferase (diglucosyl) | Monoglucosyl-1,2 diisoheptadecanoylglycerol + UDPglucose ⇌ Diglucosyl-1,2 diisoheptadecanoylglycerol + H+ + UDP | cytosol | - | g.213837.CDS.318 | -
isoheptadecanoyl-lipoteichoic acid synthesis (n=24), linked, unsubstituted | 24 CDPglycerol + Diglucosyl-1,2 diisoheptadecanoylglycerol ⇌ 24 CMP + 24 H+ + Isoheptadecanoyllipoteichoic acid (n=24), linked, unsubstituted | cytosol | 2.7.8.12 | - | -
Isoheptadecanoyl-lipoteichoic acid synthesis n=24 linked glucose substituted | Isoheptadecanoyllipoteichoic acid (n=24), linked, unsubstituted + 24 UDPglucose ⇌ 24 H+ + Isoheptadecanoyllipoteichoic acid (n=24), linked, glucose substituted + 24 UDP | cytosol | - | g.213837.CDS.1521 | -
Isoheptadecanoyl-lipoteichoic acid synthesis n=24 unlinked D-alanine substituted | 24 D-alanine + 24 ATP + Isoheptadecanoyllipoteichoic acid (n=24), linked, unsubstituted → 24 AMP + 24 H2O + Isoheptadecanoyllipoteichoic acid (n=24), linked, D-alanine substituted + 24 Diphosphate | cytosol | - | g.213837.CDS.4011 | -
isoheptadecanoyl-lipoteichoic acid synthesis (n=24), linked, N-acetylglucosamine substituted | Isoheptadecanoyllipoteichoic acid (n=24), linked, unsubstituted + 24 UDP-N-acetyl-alpha-D-glucosamine(2-) ⇌ 24 H+ + Isoheptadecanoyllipoteichoic acid (n=24), linked, N-acetyl-D-glucosamine + 24 UDP | cytosol | 2.7.8.- | g.213837.CDS.737 | -
isopentadecanoyl-UDP-glucosyltransferase (monoglucosyl) | 1,2-Diisopentadecanoyl-sn-glycerol + UDPglucose ⇌ H+ + Monoglucosyl-1,2 diisopentadecanoylglycerol + UDP | cytosol | - | g.213837.CDS.318 | -
isopentadecanoyl-UDP-glucosyltransferase (diglucosyl) | Monoglucosyl-1,2 diisopentadecanoylglycerol + UDPglucose ⇌ Diglucosyl-1,2 diisopentadecanoylglycerol + H+ + UDP | cytosol | - | g.213837.CDS.318 | -
isotetradecanoyl-UDP-glucosyltransferase (monoglucosyl) | 1,2-Diisotetradecanoyl-sn-glycerol + UDPglucose ⇌ H+ + Monoglucosyl-1,2 diisotetradecanoylglycerol + UDP | cytosol | - | g.213837.CDS.318 | -
isotetradecanoyl-UDP-glucosyltransferase (diglucosyl) | Monoglucosyl-1,2 diisotetradecanoylglycerol + UDPglucose ⇌ Diglucosyl-1,2 diisotetradecanoylglycerol + H+ + UDP | cytosol | - | g.213837.CDS.318 | -
isohexadecanoyl-UDP-glucosyltransferase (monoglucosyl) | 1,2-Diisohexadecanoyl-sn-glycerol + UDPglucose ⇌ H+ + Monoglucosyl-1,2 diisohexadecanoylglycerol + UDP | cytosol | - | g.213837.CDS.318 | -
isohexadecanoyl-UDP-glucosyltransferase (diglucosyl) | Monoglucosyl-1,2 diisohexadecanoylglycerol + UDPglucose ⇌ Diglucosyl-1,2 diisohexadecanoylglycerol + H+ + UDP | cytosol | - | g.213837.CDS.318 | -
Myristoyl-UDP-glucosyltransferase monoglucosyl | 1,2-Diacyl-sn-glycerol (ditetradecanoyl, n-C14:0) + UDPglucose ⇌ H+ + Monoglucosyl-1,2 dimyristoylglycerol + UDP | cytosol | - | g.213837.CDS.318 | -
Myristoyl-UDP-glucosyltransferase diglucosyl | Monoglucosyl-1,2 dimyristoylglycerol + UDPglucose ⇌ Diglucosyl-1,2 dimyristoylglycerol + H+ + UDP | cytosol | - | g.213837.CDS.318 | -
phosphoglucosamine mutase | D-Glucosamine 1-phosphate ⇌ D-Glucosamine 6-phosphate | cytosol | 5.4.2.10 | g.213837.CDS.5561 | -
Palmitoyl-UDP-glucosyltransferase monoglucosyl | 1,2-Diacyl-sn-glycerol (dihexadecanoyl, n-C16:0) + UDPglucose ⇌ H+ + Monoglucosyl-1,2 dipalmitoylglycerol + UDP | cytosol | - | g.213837.CDS.318 | -
Palmitoyl-UDP-glucosyltransferase diglucosyl | Monoglucosyl-1,2 dipalmitoylglycerol + UDPglucose ⇌ Diglucosyl-1,2 dipalmitoylglycerol + H+ + UDP | cytosol | - | g.213837.CDS.318 | -
Stearoyl-glycerol-3-phosphate O-acyltransferase | Glycerol 3-phosphate + Stearoyl-CoA (n-C18:0CoA) → 1-octadecanoyl-sn-glycerol 3-phosphate + CoA | cytosol | - | g.213837.CDS.2579 and (g.213837.CDS.4710 or g.213837.CDS.4475) | -
Stearoyl-UDP-glucosyltransferase monoglucosyl | 1,2-Diacyl-sn-glycerol (dioctadecanoyl, n-C18:0) + UDPglucose → H+ + Monoglucosyl-1,2 distearoylglycerol + UDP | cytosol | - | g.213837.CDS.318 | -
Stearoyl-UDP-glucosyltransferase diglucosyl | Monoglucosyl-1,2 distearoylglycerol + UDPglucose → Diglucosyl-1,2 distearoylglycerol + H+ + UDP | cytosol | - | g.213837.CDS.318 | -
stearoyl-lipoteichoic acid synthesis (n=24), linked, unsubstituted | 24 CDPglycerol + Diglucosyl-1,2 distearoylglycerol ⇌ 24 CMP + 24 H+ + Stearoyllipoteichoic acid (n=24), linked, unsubstituted | cytosol | 2.7.8.12 | - | -
Stearoyl-lipoteichoic acsd synthesis n=24 linked glucose substituted | Stearoyllipoteichoic acid (n=24), linked, unsubstituted + 24 UDPglucose ⇌ 24 H+ + Stearoyllipoteichoic acid (n=24), linked, glucose substituted + 24 UDP | cytosol | - | g.213837.CDS.1521 | -
Stearoyl-lipoteichoic acid synthesis n=24 unlinked D-alanine substituted | 24 D-alanine + 24 ATP + Stearoyllipoteichoic acid (n=24), linked, unsubstituted → 24 AMP + 24 H2O + 24 Diphosphate + Stearoyllipoteichoic acid (n=24), linked, D-alanine substituted | cytosol | - | g.213837.CDS.4011 | -
stearoyl-lipoteichoic acid synthesis (n=24), linked, N-acetylglucosamine substituted | Stearoyllipoteichoic acid (n=24), linked, unsubstituted + 24 UDP-N-acetyl-alpha-D-glucosamine(2-) ⇌ 24 H+ + Stearoyllipoteichoic acid (n=24), linked, N-acetyl-D-glucosamine + 24 UDP | cytosol | 2.7.8.- | g.213837.CDS.737 | -
Tetradecanoyl-CoA(myristoyl)-glycerol-3-phosphate O-acyltransferase | Glycerol 3-phosphate + Tetradecanoyl-CoA (n-C14:0CoA) ⇌ 1-tetradecanoyl-sn-glycerol 3-phosphate + CoA | cytosol | - | g.213837.CDS.2579 and (g.213837.CDS.4710 or g.213837.CDS.4475) | -
DTDP-4-Dehydrorhamnose 3, 5-Epimerase | dTDP-4-dehydro-6-deoxy-alpha-D-glucose(2-) → dTDP-4-dehydro-6-deoxy-L-mannose(2-) | cytosol | 5.1.3.13 | g.213837.CDS.2304 | -
anteisoheptadecanoyl-lipoteichoic acid synthesis (n=24), linked, unsubstituted | 24 CDPglycerol + Diglucosyl-1,2 dianteisoheptadecanoylglycerol ⇌ Anteisoheptadecanoyllipoteichoic acid (n=24), linked, unsubstituted + 24 CMP + 24 H+ | cytosol | 2.7.8.12 | - | -
Anteisoheptadecanoyl-lipoteichoic acid synthesis n=24 linked glucose substituted | Anteisoheptadecanoyllipoteichoic acid (n=24), linked, unsubstituted + 24 UDPglucose ⇌ Anteisoheptadecanoyllipoteichoic acid (n=24), linked, glucose substituted + 24 H+ + 24 UDP | cytosol | - | g.213837.CDS.1521 | -
Anteisoheptadecanoyl-lipoteichoic acid synthesis n=24 unlinked D-alanine substituted | Anteisoheptadecanoyllipoteichoic acid (n=24), linked, unsubstituted + 24 D-alanine + 24 ATP → Anteisoheptadecanoyllipoteichoic acid (n=24), linked, D-alanine substituted + 24 AMP + 24 H2O + 24 Diphosphate | cytosol | - | g.213837.CDS.4011 | -
anteisoheptadecanoyl-lipoteichoic acid synthesis (n=24), linked, N-acetylglucosamine substituted | Anteisoheptadecanoyllipoteichoic acid (n=24), linked, unsubstituted + 24 UDP-N-acetyl-alpha-D-glucosamine(2-) ⇌ Anteisoheptadecanoyllipoteichoic acid (n=24), linked, N-acetyl-D-glucosamine + 24 H+ + 24 UDP | cytosol | 2.7.8.- | g.213837.CDS.737 | -
Myristoyl-lipoteichoic acid synthesis n=24 linked glucose substituted | Myristoyllipoteichoic acid (n=24), linked, unsubstituted + 24 UDPglucose ⇌ 24 H+ + Myristoyllipoteichoic acid (n=24), linked, glucose substituted + 24 UDP | cytosol | - | g.213837.CDS.1521 | -
Palmitoyl-lipoteichoic acid synthesis n=24 linked glucose substituted | Palmitoyllipoteichoic acid (n=24), linked, unsubstituted + 24 UDPglucose ⇌ 24 H+ + Palmitoyllipoteichoic acid (n=24), linked, glucose substituted + 24 UDP | cytosol | - | g.213837.CDS.1521 | -
Anteisopentadecanoyl-lipoteichoic acid synthesis n=24 linked glucose substituted | Anteisopentadecanoyllipoteichoic acid (n=24), linked, unsubstituted + 24 UDPglucose ⇌ Anteisopentadecanoyllipoteichoic acid (n=24), linked, glucose substituted + 24 H+ + 24 UDP | cytosol | - | g.213837.CDS.1521 | -
Isotetradecanoyl-lipoteichoic acid synthesis n=24 linked glucose substituted | Isotetradecanoyllipoteichoic acid (n=24), linked, unsubstituted + 24 UDPglucose ⇌ 24 H+ + Isotetradecanoyllipoteichoic acid (n=24), linked, glucose substituted + 24 UDP | cytosol | - | g.213837.CDS.1521 | -
Isopentadecanoyl-lipoteichoic acid synthesis n=24 linked glucose substituted | Isopentadecanoyllipoteichoic acid (n=24), linked, unsubstituted + 24 UDPglucose ⇌ 24 H+ + Isopentadecanoyllipoteichoic acid (n=24), linked, glucose substituted + 24 UDP | cytosol | - | g.213837.CDS.1521 | -
Isohexadecanoyl-lipoteichoic acid synthesis n=24 linked glucose substituted | Isohexadecanoyllipoteichoic acid (n=24), linked, unsubstituted + 24 UDPglucose ⇌ 24 H+ + Isohexadecanoyllipoteichoic acid (n=24), linked, glucose substituted + 24 UDP | cytosol | - | g.213837.CDS.1521 | -
Myristoyl-lipoteichoic acid synthesis n=24 unlinked D-alanine substituted | 24 D-alanine + 24 ATP + Myristoyllipoteichoic acid (n=24), linked, unsubstituted → 24 AMP + 24 H2O + Myristoyllipoteichoic acid (n=24), linked, D-alanine substituted + 24 Diphosphate | cytosol | - | g.213837.CDS.4011 | -
Palmitoyl-lipoteichoic acid synthesis n=24 unlinked D-alanine substituted | 24 D-alanine + 24 ATP + Palmitoyllipoteichoic acid (n=24), linked, unsubstituted → 24 AMP + 24 H2O + Palmitoyllipoteichoic acid (n=24), linked, D-alanine substituted + 24 Diphosphate | cytosol | - | g.213837.CDS.4011 | -
Anteisopentadecanoyl-lipoteichoic acid synthesis n=24 unlinked D-alanine substituted | Anteisopentadecanoyllipoteichoic acid (n=24), linked, unsubstituted + 24 D-alanine + 24 ATP → Anteisopentadecanoyllipoteichoic acid (n=24), linked, D-alanine substituted + 24 AMP + 24 H2O + 24 Diphosphate | cytosol | - | g.213837.CDS.4011 | -
Isotetradecanoyl-lipoteichoic acid synthesis n=24 unlinked D-alanine substituted | 24 D-alanine + 24 ATP + Isotetradecanoyllipoteichoic acid (n=24), linked, unsubstituted → 24 AMP + 24 H2O + Isotetradecanoyllipoteichoic acid (n=24), linked, D-alanine substituted + 24 Diphosphate | cytosol | - | g.213837.CDS.4011 | -
Isopentadecanoyl-lipoteichoic acid synthesis n=24 unlinked D-alanine substituted | 24 D-alanine + 24 ATP + Isopentadecanoyllipoteichoic acid (n=24), linked, unsubstituted → 24 AMP + 24 H2O + Isopentadecanoyllipoteichoic acid (n=24), linked, D-alanine substituted + 24 Diphosphate | cytosol | - | g.213837.CDS.4011 | -
Isohexadecanoyl-lipoteichoic acid synthesis n=24 unlinked D-alanine substituted | 24 D-alanine + 24 ATP + Isohexadecanoyllipoteichoic acid (n=24), linked, unsubstituted → 24 AMP + 24 H2O + Isohexadecanoyllipoteichoic acid (n=24), linked, D-alanine substituted + 24 Diphosphate | cytosol | - | g.213837.CDS.4011 | -
myristoyl-lipoteichoic acid synthesis (n=24), linked, N-acetylglucosamine substituted | Myristoyllipoteichoic acid (n=24), linked, unsubstituted + 24 UDP-N-acetyl-alpha-D-glucosamine(2-) ⇌ 24 H+ + Myristoyllipoteichoic acid (n=24), linked, N-acetyl-D-glucosamine + 24 UDP | cytosol | 2.7.8.- | g.213837.CDS.737 | -
palmitoyl-lipoteichoic acid synthesis (n=24), linked, N-acetylglucosamine substituted | Palmitoyllipoteichoic acid (n=24), linked, unsubstituted + 24 UDP-N-acetyl-alpha-D-glucosamine(2-) ⇌ 24 H+ + Palmitoyllipoteichoic acid (n=24), linked, N-acetyl-D-glucosamine + 24 UDP | cytosol | 2.7.8.- | g.213837.CDS.737 | -
anteisopentadecanoyl-lipoteichoic acid synthesis (n=24), linked, N-acetylglucosamine substituted | Anteisopentadecanoyllipoteichoic acid (n=24), linked, unsubstituted + 24 UDP-N-acetyl-alpha-D-glucosamine(2-) ⇌ Anteisopentadecanoyllipoteichoic acid (n=24), linked, N-acetyl-D-glucosamine + 24 H+ + 24 UDP | cytosol | 2.7.8.- | g.213837.CDS.737 | -
isotetradecanoyl-lipoteichoic acid synthesis (n=24), linked, N-acetylglucosamine substituted | Isotetradecanoyllipoteichoic acid (n=24), linked, unsubstituted + 24 UDP-N-acetyl-alpha-D-glucosamine(2-) ⇌ 24 H+ + Isotetradecanoyllipoteichoic acid (n=24), linked, N-acetyl-D-glucosamine + 24 UDP | cytosol | 2.7.8.- | g.213837.CDS.737 | -
isopentadecanoyl-lipoteichoic acid synthesis (n=24), linked, N-acetylglucosamine substituted | Isopentadecanoyllipoteichoic acid (n=24), linked, unsubstituted + 24 UDP-N-acetyl-alpha-D-glucosamine(2-) ⇌ 24 H+ + Isopentadecanoyllipoteichoic acid (n=24), linked, N-acetyl-D-glucosamine + 24 UDP | cytosol | 2.7.8.- | g.213837.CDS.737 | -
isohexadecanoyl-lipoteichoic acid synthesis (n=24), linked, N-acetylglucosamine substituted | Isohexadecanoyllipoteichoic acid (n=24), linked, unsubstituted + 24 UDP-N-acetyl-alpha-D-glucosamine(2-) ⇌ 24 H+ + Isohexadecanoyllipoteichoic acid (n=24), linked, N-acetyl-D-glucosamine + 24 UDP | cytosol | 2.7.8.- | g.213837.CDS.737 | -
UDP-N-acetylenolpyruvoylglucosamine reductase | H+ + NADPH + UDP-N-acetyl-3-O-(1-carboxyvinyl)-D-glucosamine → NADP+ + UDP-N-acetylmuramate | cytosol | 1.1.1.158 | g.213837.CDS.218 or g.213837.CDS.4575 or g.213837.CDS.2219 | -
UDP-N-acetylmuramoyl-L-alanine synthetase | L-alanine + ATP + UDP-N-acetylmuramate → ADP + H+ + phosphate + UDP-N-acetylmuramoyl-L-alanine | cytosol | 6.3.2.8 | g.213837.CDS.4145 | -
UDP-N-acetylmuramoyl-L-alanyl-D-glutamate synthetase | ATP + D-Glutamate + UDP-N-acetylmuramoyl-L-alanine → ADP + H+ + phosphate + UDP-N-acetylmuramoyl-L-alanyl-D-glutamate | cytosol | 6.3.2.9 | g.213837.CDS.4673 | -
UDP-N-acetylmuramoyl-L-alanyl-D-glutamyl-meso-2,6-diaminopimelate synthetase | meso-2,6-Diaminoheptanedioate + ATP + UDP-N-acetylmuramoyl-L-alanyl-D-glutamate → ADP + H+ + phosphate + UDP-N-acetylmuramoyl-L-alanyl-D-gamma-glutamyl-meso-2,6-diaminopimelate | cytosol | 6.3.2.13 | g.213837.CDS.4904 | -
UDP-N-acetylmuramoyl-L-alanyl-D-glutamyl-meso-2,6-diaminopimeloyl-D-alanyl-D-alanine synthetase | D-Alanyl-D-alanine + ATP + UDP-N-acetylmuramoyl-L-alanyl-D-gamma-glutamyl-meso-2,6-diaminopimelate → ADP + H+ + phosphate + UDP-N-acetylmuramoyl-L-alanyl-D-glutamyl-meso-2,6-diaminopimeloyl-D-alanyl-D-alanine | cytosol | 6.3.2.15 | g.213837.CDS.2338 | -
Undecaprenyl diphosphate synthase | Farnesyl diphosphate + 8 Isopentenyl diphosphate → 8 Diphosphate + Undecaprenyl diphosphate | cytosol | 2.5.1.31 | g.213837.CDS.4122 | -
URFGTT | 2-Octaprenyl-6-methoxy-1,4-benzoquinone + S-Adenosyl-L-methionine → 2-Octaprenyl-3-methyl-6-methoxy-1,4-benzoquinone + S-Adenosyl-L-homocysteine + H+ | cytosol | 2.1.1.- | g.213837.CDS.2633 or g.213837.CDS.3099 or g.213837.CDS.4137 | -

Subsystem: Cell wall biosynthesis